Organism: Pedobacter rhizosphaerae. Proteins placed by automatic annotation (unreviewed entries).

Member: mannonate dehydratase (EC 4.2.1.8). Genes: uxuA (SAMN04488023_15012, A0A1H9VVK8)
  D-mannonate = 2-dehydro-3-deoxy-D-gluconate + H2O [RHEA:20097]
Member: glucuronate isomerase (EC 5.3.1.12). Genes: uxaC (SAMN04488023_12158, A0A1H9TAK0)
  aldehydo-D-galacturonate = keto-D-tagaturonate [RHEA:27702]
  D-glucuronate = D-fructuronate [RHEA:13049]

Pathway: pentose and glucuronate interconversion (carbohydrate metabolism) in Pedobacter rhizosphaerae.
